# Biosynthesis of various plant secondary metabolites - Paenibacillus tritici
KEGG pathway ptri00999
Organism: Paenibacillus tritici (Prokaryotes > Bacteria > Bacilli > Paenibacillus)
The steps and any description are KEGG's general ones. This genome's genes are matched to them by orthology.
Class: Metabolism > Biosynthesis of other secondary metabolites

Reactions:
* L-Methionine => S-Adenosyl-L-methionine. Orthophosphate + Diphosphate + S-Adenosyl-L-methionine <=> ATP + L-Methionine + H2O (R00177, EC 2.5.1.6). Catalysed by S-adenosylmethionine synthetase: metK (KDC22_30590).
* cis-beta-D-Glucosyl-2-hydroxycinnamate => cis-2-Hydroxycinnamate. cis-beta-D-Glucosyl-2-hydroxycinnamate + H2O <=> cis-2-Hydroxycinnamate + D-Glucose (R04998, EC 3.2.1.21). Catalysed by beta-glucosidase: KDC22_01235, KDC22_07740, KDC22_07875, KDC22_08495, KDC22_22690, KDC22_24055, bglX (KDC22_24065), bglX (KDC22_26660), KDC22_28955.
* 3-Dehydroshikimate => 3,5-Dehydroshikimate. 3-Dehydroshikimate + NADP+ <=> 3,5-Dehydroshikimate + NADPH + H+ (R12885, EC 1.1.1.25). Catalysed by shikimate dehydrogenase: aroE (KDC22_07970).
